Organism: Brachypodium distachyon
Source: BrachyCyc Gramene table (computationally predicted pathway/genome database)

Reactions in order:
1. K+ [out] <=> K+ [in] (location: plasma membrane (sensu Fungi))
   enzyme: oxidation reduction, encoded by BRADI2G36160, BRADI3G48190

Genes (2): BRADI2G36160, BRADI3G48190

This is the pathway potassium transport II

Identifier: PWY-6150
